GMP biosynthesis in Chryseobacterium cheonjiense

Class: Purine metabolism. Proteins placed by automatic annotation (unreviewed entries).

Sub-pathway: GMP from XMP (L-Gln route)
Step 1 of 1: GMP synthase (glutamine-hydrolyzing) (EC 6.3.5.2). Genes: guaA (HHL20_04400, A0A7Y0A4L0)
  XMP + L-glutamine + ATP + H2O = GMP + L-glutamate + AMP + diphosphate + 2 H(+) [RHEA:11680]
